L-arginine biosynthesis in Cephalotus follicularis

Class: Amino-acid biosynthesis. Proteins placed by automatic annotation (unreviewed entries).

Sub-pathway: N(2)-acetyl-L-ornithine from L-glutamate
Step 1 of 4: amino-acid N-acetyltransferase (EC 2.3.1.1). Genes: CFOL_v3_11495 (A0A1Q3BJH8)
  L-glutamate + acetyl-CoA = N-acetyl-L-glutamate + CoA + H(+) [RHEA:24292]
Step 1 of 4: amino-acid N-acetyltransferase (EC 2.3.1.1); glutamate N-acetyltransferase (EC 2.3.1.35). Genes: CFOL_v3_06048 (A0A1Q3B3P7), CFOL_v3_06214 (A0A1Q3B3U7)
  L-glutamate + acetyl-CoA = N-acetyl-L-glutamate + CoA + H(+) [RHEA:24292]
  N(2)-acetyl-L-ornithine + L-glutamate = N-acetyl-L-glutamate + L-ornithine [RHEA:15349]
Step 3 of 4: N-acetyl-gamma-glutamyl-phosphate reductase (EC 1.2.1.38). Genes: CFOL_v3_33525 (A0A1Q3DC44)
  N-acetyl-L-glutamate 5-semialdehyde + phosphate + NADP(+) = N-acetyl-L-glutamyl 5-phosphate + NADPH + H(+) [RHEA:21588]
Step 4 of 4: acetylornithine transaminase (EC 2.6.1.11). Genes: CFOL_v3_14419 (A0A1Q3BSG1)
  N(2)-acetyl-L-ornithine + 2-oxoglutarate = N-acetyl-L-glutamate 5-semialdehyde + L-glutamate [RHEA:18049]

Not placed at a step:
Other members. Genes: CFOL_v3_00065 (A0A1Q3ALV8)
